Organism: Eragrostis curvula

Inferred computationally, by protein orthology, from the curated rice pathway; names of forms and residue numbers follow that pathway's proteins.

Steps (the source gives no order):

Step 1: 4,8,13-trimethylhexadeca-heptaenedial biosynthesis from lycopene
Equation: trans-lycopene + O2 -> pseudoionone + 4,8,13-trimethylhexadeca-heptaenedial
Compartment: plastid stroma
Where:
  trans-lycopene = lycopene

Step 2: 4,9,13-trimethyltetradeca-2,4,6,8,10,12-hexaene-1,14-dial biosynthesis from lycopene
Equation: trans-lycopene + O2 -> pseudoionone + 4,9,13-trimethyltetradeca-2,4,6,8,10,12-hexaene-1,14-dial
Compartment: plastid stroma

Step 3: 4,9-dimethyldodeca-2,4,6,8,10-pentaene-1,12-dial biosynthesis from lycopene
Equation: trans-lycopene + O2 -> pseudoionone + 4,9-dimethyldodeca-2,4,6,8,10-pentaene-1,12-dial
Compartment: plastid stroma
Enzyme or catalyst: Homologues of CCD1 [cytosol], carotenoid dioxygenase activity
Where:
  4,9-dimethyldodeca-2,4,6,8,10-pentaene-1,12-dial = 4,9-dimethyldodeca-2,4,6,8,10-pentaenedial
  Homologues of CCD1 = any of EJB05_00036, EJB05_13963

Participating genes (2): EJB05_00036, EJB05_13963

Pathway: Lycopene catabolism
Plant Reactome R-ECU-9609352; GO: lycopene catabolic process (GO:1901176)

Part of: Secondary metabolism